IMP biosynthesis via salvage pathway in Anaerobiospirillum thomasii

Class: Purine metabolism. Proteins placed by automatic annotation (unreviewed entries).

Sub-pathway: IMP from hypoxanthine
Step 1 of 1: hypoxanthine phosphoribosyltransferase (EC 2.4.2.8). Genes: hpt (NCTC13093_02406, A0A2X0WPK2)
  GMP + diphosphate = guanine + 5-phospho-alpha-D-ribose 1-diphosphate [RHEA:25424]
  IMP + diphosphate = hypoxanthine + 5-phospho-alpha-D-ribose 1-diphosphate [RHEA:17973]
